1-deoxy-D-xylulose 5-phosphate biosynthesis in Alpinimonas psychrophila

Class: Metabolic intermediate biosynthesis. Proteins placed by automatic annotation (unreviewed entries).

Sub-pathway: 1-deoxy-D-xylulose 5-phosphate from D-glyceraldehyde 3-phosphate and pyruvate
Step 1 of 1: 1-deoxy-D-xylulose-5-phosphate synthase (EC 2.2.1.7). Genes: dxs (FB555_000630, A0A7W3PN67)
  D-glyceraldehyde 3-phosphate + pyruvate + H(+) = 1-deoxy-D-xylulose 5-phosphate + CO2 [RHEA:12605]
